Pentose phosphate pathway in Bradyrhizobium valentinum

Class: Carbohydrate degradation. Proteins placed by automatic annotation (unreviewed entries).

Sub-pathway: D-ribose 5-phosphate from D-ribulose 5-phosphate (non-oxidative stage)
Step 1 of 1: ribose-5-phosphate isomerase (EC 5.3.1.6). Genes: rpiA (CP49_09230, A0A0R3KRL5)
  aldehydo-D-ribose 5-phosphate = D-ribulose 5-phosphate [RHEA:14657]

Sub-pathway: D-glyceraldehyde 3-phosphate and beta-D-fructose 6-phosphate from D-ribose 5-phosphate and D-xylulose 5-phosphate (non-oxidative stage)
Step 2 of 3: transaldolase (EC 2.2.1.2). Genes: tal (CP49_12270, A0A0R3LTW4), tal (CP49_08610, A0A0R3M3X9)
  D-sedoheptulose 7-phosphate + D-glyceraldehyde 3-phosphate = D-erythrose 4-phosphate + beta-D-fructose 6-phosphate [RHEA:17053]

Sub-pathway: D-ribulose 5-phosphate from D-glucose 6-phosphate (oxidative stage)
Step 1 of 3: glucose-6-phosphate dehydrogenase (NADP(+)) (EC 1.1.1.49); glucose-6-phosphate dehydrogenase [NAD(P)(+)] (EC 1.1.1.363). Genes: zwf (CP49_08620, A0A0R3LXM4)
  D-glucose 6-phosphate + NADP(+) = 6-phospho-D-glucono-1,5-lactone + NADPH + H(+) [RHEA:15841]
Step 2 of 3: 6-phosphogluconolactonase (EC 3.1.1.31). Genes: pgl (CP49_08625, A0A0R3LXD0)
  6-phospho-D-glucono-1,5-lactone + H2O = 6-phospho-D-gluconate + H(+) [RHEA:12556]

Not placed at a step:
Other members. Genes: CP49_08615 (A0A0R3M5X5)
